A KEGG organism pathway
Organism: Fastidiosipila sanguinis (Prokaryotes > Bacteria > Clostridia > Fastidiosipila)
Derived from the reference map by orthology, which does not show that the pathway is active here.

Genes:
secE (C5Q98_04960): preprotein translocase subunit SecE [K03073]
secG (C5Q98_01485): preprotein translocase subunit SecG [K03075]
C5Q98_01345: preprotein translocase subunit SecY [K03076]
yajC (C5Q98_02975): preprotein translocase subunit YajC [K03210]
C5Q98_05055: hypothetical protein [K03217]
C5Q98_03080: preprotein translocase subunit SecA [K03070; EC 7.4.2.8]
C5Q98_02435: signal recognition particle-docking protein FtsY [K03110]
C5Q98_02420: signal recognition particle protein [K03106; EC 3.6.5.4]
C5Q98_04120: conjugal transfer protein TraG
C5Q98_04195: conjugal transfer protein TraG

Name of this pathway: Bacterial secretion system - Fastidiosipila sanguinis
KEGG pathway fsa03070
Class: Environmental Information Processing > Membrane transport
